Fatty acid beta-oxidation in Vespertiliibacter pulmonis

Class: Lipid metabolism. Proteins placed by automatic annotation (unreviewed entries).

Member: 3-hydroxyacyl-CoA dehydrogenase (EC 1.1.1.35). Genes: EDC46_0604 (A0A3N4W4V4)
  a (3S)-3-hydroxyacyl-CoA + NAD(+) = a 3-oxoacyl-CoA + NADH + H(+) [RHEA:22432]
